One subsystem of AGORA2 Microbacterium paraoxydans 77MFTsu3 2, a genome-scale metabolic model of Microbacterium paraoxydans 77MFTsu3 2, version 2.01: 13 reactions and 16 genes.
Reactions are grouped by the subsystem they have in other AGORA2 strains.

1. 5-Hydroxy-L-Tryptophan Decarboxy-Lyase, EC 4.1.1.28
   5-hydroxy-L-tryptophan + H+ => CO2 + Serotonin  (cytoplasm)
   Genes: g.29982.CDS.2765

2. 5-Hydroxykynurenamine Decarboxy-Lyase, EC 4.1.1.28
   5-hydroxykynurenine + H+ => 5-Hydroxykynurenamine + CO2  (cytoplasm)
   Genes: g.29982.CDS.2765

3. Acetyl Coenzyme A C-Acetyltransferase, EC 2.3.1.9
   2 Acetyl-CoA <=> Acetoacetyl-CoA + CoA  (cytoplasm)
   Genes: g.29982.CDS.2692 or g.29982.CDS.1974 or g.29982.CDS.1437 or g.29982.CDS.2692 or g.29982.CDS.1437

4. anthranilate synthase, EC 4.1.3.27
   chorismate + L-glutamine => anthranilate + L-glutamate + H+ + Pyruvate  (cytoplasm)
   Genes: 1151126.3.2376_2.peg

5. anthranilate phosphoribosyltransferase, EC 2.4.2.18
   anthranilate + 5-Phospho-alpha-D-ribose 1-diphosphate => Diphosphate + N-(5-Phospho-D-ribosyl)anthranilate  (cytoplasm)
   Genes: 1151126.3.1011_5.peg

6. phosphoribosylanthranilate isomerase, EC 5.3.1.24
   N-(5-Phospho-D-ribosyl)anthranilate <=> 1-(2-Carboxyphenylamino)-1-deoxy-D-ribulose 5-phosphate  (cytoplasm)
   Genes: 1151126.3.1771_7.peg

7. indole-3-glycerol-phosphate synthase, EC 4.1.1.48
   1-(2-Carboxyphenylamino)-1-deoxy-D-ribulose 5-phosphate + H+ => C-(3-Indolyl)-glycerol 3-phosphate + CO2 + H2O  (cytoplasm)
   Genes: 1151126.3.1299_9.peg

8. tryptophan synthase (indoleglycerol phosphate), EC 4.2.1.20
   C-(3-Indolyl)-glycerol 3-phosphate + L-serine => Glyceraldehyde 3-phosphate + H2O + L-tryptophan  (cytoplasm)
   Genes: 1151126.3.1300_11.peg or 1151126.3.1301_10.peg

9. L-Tryptophan Decarboxy-Lyase, EC 4.1.1.28
   H+ + L-tryptophan => CO2 + Tryptamine  (cytoplasm)
   Genes: g.29982.CDS.769 or g.29982.CDS.2765

10. tryptophan transaminase, EC 2.6.1.27
   2-Oxoglutarate + L-tryptophan <=> L-glutamate + Indolepyruvate  (cytoplasm)
   Genes: 1151126.3.peg.1768 or 1151126.3.peg.2237

11. tryptophan synthase (indoleglycerol phosphate), EC 4.1.2.8, 4.2.1.20
   C-(3-Indolyl)-glycerol 3-phosphate => Glyceraldehyde 3-phosphate + Indole  (cytoplasm)
   Genes: 1151126.3.peg.1300 or 1151126.3.peg.1301

12. tryptophan synthase (indole), EC 4.2.1.122, 4.2.1.20
   Indole + L-serine => H2O + L-tryptophan  (cytoplasm)
   Genes: 1151126.3.peg.1300 or 1151126.3.peg.1301

13. anthranilate synthase 2, EC 4.1.3.27
   chorismate + Ammonium => anthranilate + H2O + H+ + Pyruvate  (cytoplasm)
   Genes: 1151126.3.peg.2376

Genes: g.29982.CDS.2765, g.29982.CDS.2692, g.29982.CDS.1974, g.29982.CDS.1437, 1151126.3.1011_5.peg, 1151126.3.2376_2.peg, 1151126.3.peg.2376, 1151126.3.1299_9.peg, g.29982.CDS.769, 1151126.3.1771_7.peg, 1151126.3.1300_11.peg, 1151126.3.1301_10.peg, 1151126.3.peg.1300, 1151126.3.peg.1301, 1151126.3.peg.1768, 1151126.3.peg.2237

Subsystem: Tryptophan metabolism